Peptidoglycan biosynthesis in Staphylococcus argenteus

Class: Cell wall biogenesis. Proteins placed by automatic annotation (unreviewed entries).

Member: D-alanine--D-alanine ligase (EC 6.3.2.4). Genes: ddl (BN1326_110023, A0A7U7JQN9)
  2 D-alanine + ATP = D-alanyl-D-alanine + ADP + phosphate + H(+) [RHEA:11224]
Member: UDP-N-acetylmuramate dehydrogenase (EC 1.3.1.98). Genes: murB (BN1326_50242, A0A7U7JT77)
  UDP-N-acetyl-alpha-D-muramate + NADP(+) = UDP-N-acetyl-3-O-(1-carboxyvinyl)-alpha-D-glucosamine + NADPH + H(+) [RHEA:12248]
Member: glutamate racemase (EC 5.1.1.3). Genes: racE (BN1326_60267, A0A7U7JU80)
  L-glutamate = D-glutamate [RHEA:12813]
Member: UDP-N-acetylmuramoyl-tripeptide--D-alanyl-D-alanine ligase (EC 6.3.2.10). Genes: murF (BN1326_110022, A0A7U7JQQ7)
  UDP-N-acetyl-alpha-D-muramoyl-L-alanyl-gamma-D-glutamyl-L-lysine + D-alanyl-D-alanine + ATP = UDP-N-acetyl-alpha-D-muramoyl-L-alanyl-gamma-D-glutamyl-L-lysyl-D-alanyl-D-alanine + ADP + phosphate + H(+) [RHEA:16085]
Member: UDP-N-acetylmuramoyl-L-alanine--D-glutamate ligase (EC 6.3.2.9). Genes: murD (BN1326_60299, A0A7U7JU21)
  UDP-N-acetyl-alpha-D-muramoyl-L-alanine + D-glutamate + ATP = UDP-N-acetyl-alpha-D-muramoyl-L-alanyl-D-glutamate + ADP + phosphate + H(+) [RHEA:16429]
Member: UDP-N-acetylmuramoyl-L-alanyl-D-glutamate--L-lysine ligase (EC 6.3.2.7). Genes: murE (BN1326_60130, A0A7U7JTQ4)
  UDP-N-acetyl-alpha-D-muramoyl-L-alanyl-D-glutamate + L-lysine + ATP = UDP-N-acetyl-alpha-D-muramoyl-L-alanyl-gamma-D-glutamyl-L-lysine + ADP + phosphate + H(+) [RHEA:17969]
Member: UDP-N-acetylglucosamine 1-carboxyvinyltransferase (EC 2.5.1.7). Genes: murAA (BN1326_110039, A0A7U7JQI3), murAB (BN1326_110063, A0A7U7PWJ3)
  phosphoenolpyruvate + UDP-N-acetyl-alpha-D-glucosamine = UDP-N-acetyl-3-O-(1-carboxyvinyl)-alpha-D-glucosamine + phosphate [RHEA:18681]
Member: phospho-N-acetylmuramoyl-pentapeptide-transferase (EC 2.7.8.13). Genes: mraY (BN1326_60298, A0A7U7JU19)
  UDP-N-acetyl-alpha-D-muramoyl-L-alanyl-gamma-D-glutamyl-L-lysyl-D-alanyl-D-alanine + di-trans,octa-cis-undecaprenyl phosphate = Mur2Ac(oyl-L-Ala-gamma-D-Glu-L-Lys-D-Ala-D-Ala)-di-trans,octa-cis-undecaprenyl diphosphate + UMP [RHEA:21920]
Member: undecaprenyldiphospho-muramoylpentapeptide beta-N-acetylglucosaminyltransferase (EC 2.4.1.227). Genes: murG (BN1326_60535, A0A7U7JUJ3)
  Mur2Ac(oyl-L-Ala-gamma-D-Glu-L-Lys-D-Ala-D-Ala)-di-trans,octa-cis-undecaprenyl diphosphate + UDP-N-acetyl-alpha-D-glucosamine = beta-D-GlcNAc-(1->4)-Mur2Ac(oyl-L-Ala-gamma-D-Glu-L-Lys-D-Ala-D-Ala)-di-trans,octa-cis-undecaprenyl diphosphate + UDP + H(+) [RHEA:23192]
Member: UDP-N-acetylmuramate--L-alanine ligase (EC 6.3.2.8). Genes: murC (BN1326_80273, A0A7U7JVA5)
  UDP-N-acetyl-alpha-D-muramate + L-alanine + ATP = UDP-N-acetyl-alpha-D-muramoyl-L-alanine + ADP + phosphate + H(+) [RHEA:23372]
Member: peptidoglycan glycosyltransferase (EC 2.4.99.28). Genes: mgt (BN1326_100015, A0A7U7JQE3)
  [GlcNAc-(1->4)-Mur2Ac(oyl-L-Ala-gamma-D-Glu-L-Lys-D-Ala-D-Ala)](n)-di-trans,octa-cis-undecaprenyl diphosphate + beta-D-GlcNAc-(1->4)-Mur2Ac(oyl-L-Ala-gamma-D-Glu-L-Lys-D-Ala-D-Ala)-di-trans,octa-cis-undecaprenyl diphosphate = [GlcNAc-(1->4)-Mur2Ac(oyl-L-Ala-gamma-D-Glu-L-Lys-D-Ala-D-Ala)](n+1)-di-trans,octa-cis-undecaprenyl diphosphate + di-trans,octa-cis-undecaprenyl diphosphate + H(+) [RHEA:23708]
Member: lipid II isoglutaminyl synthase (glutamine-hydrolyzing) (EC 6.3.5.13); glutaminase (EC 3.5.1.2). Genes: gatD (BN1326_100032, A0A7U7JQ52)
  beta-D-GlcNAc-(1->4)-Mur2Ac(oyl-L-Ala-gamma-D-Glu-L-Lys-D-Ala-D-Ala)-di-trans,octa-cis-undecaprenyl diphosphate + L-glutamine + ATP + H2O = beta-D-GlcNAc-(1->4)-Mur2Ac(oyl-L-Ala-D-isoglutaminyl-L-Lys-D-Ala-D-Ala)-di-trans,octa-cis-undecaprenyl diphosphate + L-glutamate + ADP + phosphate + H(+) [RHEA:57928]
  L-glutamine + H2O = L-glutamate + NH4(+) [RHEA:15889]
Member: lipid II isoglutaminyl synthase (glutamine-hydrolyzing) (EC 6.3.5.13). Genes: murT (BN1326_100033, A0A7U7JQD5)
  beta-D-GlcNAc-(1->4)-Mur2Ac(oyl-L-Ala-gamma-D-Glu-L-Lys-D-Ala-D-Ala)-di-trans,octa-cis-undecaprenyl diphosphate + L-glutamine + ATP + H2O = beta-D-GlcNAc-(1->4)-Mur2Ac(oyl-L-Ala-D-isoglutaminyl-L-Lys-D-Ala-D-Ala)-di-trans,octa-cis-undecaprenyl diphosphate + L-glutamate + ADP + phosphate + H(+) [RHEA:57928]
  beta-D-GlcNAc-(1->4)-Mur2Ac(oyl-L-Ala-gamma-D-O-P-Glu-L-Lys-D-Ala-D-Ala)-di-trans,octa-cis-undecaprenyl diphosphate + NH4(+) = beta-D-GlcNAc-(1->4)-Mur2Ac(oyl-L-Ala-D-isoglutaminyl-L-Lys-D-Ala-D-Ala)-di-trans,octa-cis-undecaprenyl diphosphate + phosphate + H(+) [RHEA:57932]
  beta-D-GlcNAc-(1->4)-Mur2Ac(oyl-L-Ala-gamma-D-Glu-L-Lys-D-Ala-D-Ala)-di-trans,octa-cis-undecaprenyl diphosphate + ATP = beta-D-GlcNAc-(1->4)-Mur2Ac(oyl-L-Ala-gamma-D-O-P-Glu-L-Lys-D-Ala-D-Ala)-di-trans,octa-cis-undecaprenyl diphosphate + ADP [RHEA:59488]
